# Cell cycle organisation > DNA replication > telomere replication > telomerase ribonucleoprotein complex

Organism: Helianthus annuus
Source: MapMan bin assignment (PLAZA 5.0)

Cell cycle organisation > DNA replication > telomere replication > telomerase ribonucleoprotein complex > reverse transcriptase protein component TERT (1):
HanXRQChr12g0379891

Cell cycle organisation > DNA replication > telomere replication > telomerase ribonucleoprotein complex > associated component POT (1):
HanXRQChr14g0447361

Cell cycle organisation > DNA replication > telomere replication > telomerase ribonucleoprotein complex > associated TERT:POT-interacting component ARM (1):
HanXRQChr16g0508741

Identifier: 13.2.5.1
Parent bin: Cell cycle organisation > DNA replication > telomere replication
Child terms with annotated genes: Cell cycle organisation > DNA replication > telomere replication > telomerase ribonucleoprotein complex > reverse transcriptase protein component TERT (1); Cell cycle organisation > DNA replication > telomere replication > telomerase ribonucleoprotein complex > associated component POT (1); Cell cycle organisation > DNA replication > telomere replication > telomerase ribonucleoprotein complex > associated TERT:POT-interacting component ARM (1)
